A KEGG organism pathway
Organism: Ehrlichia chaffeensis Liberty (Prokaryotes > Bacteria > Alphaproteobacteria > Ehrlichia)
Derived from the reference map by orthology, which does not show that the pathway is active here.

## Reaction sequence 1
Step 1: Phosphatidate => CDP-diacylglycerol. CTP + Phosphatidate <=> Diphosphate + CDP-diacylglycerol (R01799, EC 2.7.7.41). Catalysed by phosphatidate cytidylyltransferase: ECHLIB_0837.
Step 2: CDP-diacylglycerol => Phosphatidylserine. CDP-diacylglycerol + L-Serine <=> CMP + Phosphatidylserine (R01800, EC 2.7.8.8). Catalysed by CDP-diacylglycerol---serine O-phosphatidyltransferase: ECHLIB_0359.
Step 3: Phosphatidylserine => Phosphatidylethanolamine. Phosphatidylserine <=> Phosphatidylethanolamine + CO2 (R02055, EC 4.1.1.65). Catalysed by phosphatidylserine decarboxylase: ECHLIB_0361.

## Further reactions
  sn-Glycerol 3-phosphate <=> Glycerone phosphate. sn-Glycerol 3-phosphate + NAD+ <=> Glycerone phosphate + NADH + H+ (R00842, EC 1.1.1.94). Catalysed by glycerol-3-phosphate dehydrogenase (NAD(P)+): ECHLIB_0772.
  1-Acyl-sn-glycerol 3-phosphate => Phosphatidate. Phosphatidate + CoA <=> 1-Acyl-sn-glycerol 3-phosphate + Acyl-CoA (R02241, EC 2.3.1.51). Catalysed by 1-acyl-sn-glycerol-3-phosphate acyltransferase: ECHLIB_1010.
  Glycerone phosphate => sn-Glycerol 1-phosphate. sn-Glycerol 1-phosphate + NAD+ <=> Glycerone phosphate + NADH + H+ (R05679, EC 1.1.1.261). Catalysed by glycerol-1-phosphate dehydrogenase [NAD(P)+]: ECHLIB_0092.
  Glycerone phosphate => sn-Glycerol 1-phosphate. sn-Glycerol 1-phosphate + NADP+ <=> Glycerone phosphate + NADPH + H+ (R05680, EC 1.1.1.261). Catalysed by glycerol-1-phosphate dehydrogenase [NAD(P)+]: ECHLIB_0092.
  sn-Glycerol 3-phosphate <=> Glycerone phosphate. sn-Glycerol 3-phosphate + NADP+ <=> Glycerone phosphate + NADPH + H+ (R00844, EC 1.1.1.94). Catalysed by glycerol-3-phosphate dehydrogenase (NAD(P)+): ECHLIB_0772.
  sn-Glycerol 3-phosphate => 1-Acyl-sn-glycerol 3-phosphate. Acyl phosphate + sn-Glycerol 3-phosphate <=> 1-Acyl-sn-glycerol 3-phosphate + Orthophosphate (R12241, EC 2.3.1.275). Catalysed by acyl phosphate:glycerol-3-phosphate acyltransferase: plsY (ECHLIB_0004).
  CDP-diacylglycerol => Phosphatidylglycerophosphate. CDP-diacylglycerol + sn-Glycerol 3-phosphate <=> CMP + Phosphatidylglycerophosphate (R01801, EC 2.7.8.5). Catalysed by CDP-diacylglycerol---glycerol-3-phosphate 3-phosphatidyltransferase: pgsA (ECHLIB_0098).
  Phosphatidylglycerophosphate => Phosphatidylglycerol. Phosphatidylglycerophosphate + H2O <=> Phosphatidylglycerol + Orthophosphate (R02029, EC 3.1.3.27). Catalysed by phosphatidylglycerophosphatase A: ECHLIB_0241.

## Compounds on the reference map, across all species
Acyl-CoA; L-Serine; Acetaldehyde; sn-Glycerol 3-phosphate; Glycerone phosphate; Choline; Phosphatidylcholine; Ethanolamine; CDP-diacylglycerol; CDP-choline; Phosphatidylglycerol; Ethanolamine phosphate; Phosphatidylethanolamine; Phosphatidate; CDP-glycerol; CDP-ethanolamine; Choline phosphate; sn-Glycerol 1-phosphate; 1,2-Diacyl-sn-glycerol; sn-Glycero-3-phosphocholine; 1-Acyl-sn-glycerol 3-phosphate; 1-Phosphatidyl-D-myo-inositol; N-Methylethanolamine phosphate; sn-Glycero-3-phosphoethanolamine; Phosphatidyl-N-methylethanolamine; Acetylcholine; Phosphatidylserine; Acylglycerone phosphate; 1-Acylglycerophosphoinositol; L-Serine-phosphoethanolamine; Phosphatidylglycerophosphate; 2-Acyl-sn-glycerol 3-phosphate; 1-Acyl-sn-glycero-3-phosphocholine; 2-Acyl-sn-glycero-3-phosphocholine; Phosphatidyl-N-dimethylethanolamine; 1-Acyl-sn-glycero-3-phosphoethanolamine; 3-(O-Geranylgeranyl)-sn-glycerol 1-phosphate; 2,3-Bis-(O-geranylgeranyl)-sn-glycerol 1-phosphate; 2-Acyl-sn-glycero-3-phosphoethanolamine; 2-Acyl-sn-glycero-3-phosphoserine; Aminoacyl-phosphatidylglycerol; Cardiolipin; Triethanolamine; Diethanolamine; Phosphodimethylethanolamine; CDP-2,3-bis-(O-geranylgeranyl)-sn-glycerol; 1-Acyl-sn-glycero-3-phosphoserine; 1-Acyl-sn-glycero-3-phosphoglycerol; Monolysocardiolipin; Diacylglycerylhomoserine; Diacylglyceryl-N,N,N-trimethylhomoserine; 2,3-Bis-(O-geranylgeranyl)-sn-glycero-1-phospho-L-serine; 2,3-Bis-(O-phytanyl)-sn-glycerol 1-phosphate; Heptaprenylglyceryl phosphate; Heptaprenylglycerol; Diacetylheptaprenylglycerol

This pathway is Glycerophospholipid metabolism - Ehrlichia chaffeensis Liberty.
KEGG pathway echl00564
Class: Metabolism > Lipid metabolism

## Modules complete in this genome
  Phosphatidylethanolamine (PE) biosynthesis, PA => PS => PE (M00093)

## Related pathways
  Glycolysis / Gluconeogenesis; Glycine, serine and threonine metabolism; Glycerolipid metabolism; Inositol phosphate metabolism; Pyruvate metabolism
